Two-component system - Campylobacter curvus
KEGG pathway ccv02020
Organism: Campylobacter curvus (Prokaryotes > Bacteria > Campylobacterota > Campylobacter)
The steps and any description are KEGG's general ones. This genome's genes are matched to them by orthology.
Class: Environmental Information Processing > Signal transduction

[Interactions and regulation (reference wiring, genes placed by orthology)]
  csrA induces expression of CCV52592_0934 [barA].
  The complex of cheA + CCV52592_0395 [mcp] group (CCV52592_0395 [mcp], CCV52592_0397 [mcp], CCV52592_1331 [mcp], CCV52592_1409 [mcp], CCV52592_1471 [mcp], CCV52592_2035 [mcp]) + cheW activates cheY, cheB' and cheV by phosphorylation.
  cheB' inhibits CCV52592_0395 [mcp] group by demethylation.
  cheR activates CCV52592_0395 [mcp] group by methylation.

[Genes]
  CCV52592_0072: putative protein (PDZ domain) [K04771; EC 3.4.21.107]
  htrA (CCV52592_0806): periplasmic heat shock serine protease HtrA, Do family [K04771; EC 3.4.21.107]
  flaC (CCV52592_0107): flagellar secreted protein [K02406]
  fla (CCV52592_0568): flagellin [K02406]
  fliA (CCV52592_0370): RNA polymerase sigma28 factor [K02405]
  motA (CCV52592_1192): flagellar motor protein [K02556]
  motP (CCV52592_1269): flagellar motor protein [K02556]
  dnaA (CCV52592_2056): chromosomal replication initiator protein [K02313]
  CCV52592_1536: putative nonribosomal peptide synthetase (adenylation domain) [K03367; EC 6.1.1.13]
  CCV52592_1547: two-component system response regulator [K18344]
  CCV52592_1711: putative membrane protein, putative citrate transporter [K11639]
  dcuB (CCV52592_1721): anaerobic C4-dicarboxylate transporter [K07792]
  CCV52592_0934: hybrid sensor histidine kinase/response regulator [K07678; EC 2.7.13.3]
  csrA (CCV52592_0697): carbon storage regulator [K03563]
  glnD (CCV52592_0219): [protein-PII] uridylyltransferase [K00990; EC 2.7.7.59]
  glnA (CCV52592_0276): glutamine synthetase [K01915; EC 6.3.1.2]
  dctA (CCV52592_1035): C4-dicarboxylate transport protein [K11103]
  rpoN (CCV52592_1983): RNA polymerase sigma54 factor [K03092]
  hydC (CCV52592_1901): [NiFe] hydrogenase, cytochrome b subunit [K03620]
  cheR (CCV52592_1333): MCP protein methyltransferase [K00575; EC 2.1.1.80]
  CCV52592_0395: Cache sensor-containing MCP-domain signal transduction protein [K03406]
  CCV52592_0397: Cache sensor-containing MCP-domain signal transduction protein [K03406]
  CCV52592_1331: Cache sensor-containing MCP-domain signal transduction protein [K03406]
  CCV52592_1409: Cache sensor-containing MCP-domain signal transduction protein [K03406]
  CCV52592_1471: NIT sensor-containing MCP-domain signal transduction protein [K03406]
  CCV52592_2035: Cache sensor-containing MCP-domain signal transduction protein [K03406]
  cheW (CCV52592_1658): purine-binding chemotaxis protein CheW [K03408]
  cheA (CCV52592_1657): chemotaxis sensory histidine kinase [K03407; EC 2.7.13.3]
  cheY (CCV52592_1198): chemotaxis regulatory protein [K03413]
  cheB' (CCV52592_1332): MCP protein-glutamate methylesterase [K03412; EC 3.1.1.61, 3.5.1.44]
  cheV (CCV52592_1656): chemotaxis signal transduction protein CheV [K03415]
  CCV52592_0633: TRAP-type transporter, periplasmic ketoacid-binding protein [K11688]
  CCV52592_1354: TRAP-type transporter, periplasmic ketoacid-binding protein [K11688]
  CCV52592_2123: TRAP dicarboxylate transporter DctPQM, solute-binding protein DctP [K11688]
  CCV52592_0961: TRAP-type transport system, small permease [K11689]
  CCV52592_2122: TRAP dicarboxylate transporter DctPQM, permease subunit DctQ [K11689]
  CCV52592_0962: TRAP-type transport system, large permease [K11690]
  CCV52592_2121: TRAP dicarboxylate transporter DctPQM, permease subunit DctM [K11690]
  petA (CCV52592_1814): ubiquinol cytochrome c oxidoreductase PetABC, 2Fe-2S subunit [K00411; EC 7.1.1.8]
  petB (CCV52592_1815): ubiquinol cytochrome c oxidoreductase PetABC, cytochrome b subunit [K00412]
  petC (CCV52592_1816): ubiquinol cytochrome c oxidoreductase PetABC, membrane-bound cytochrome c subunit [K00413]
  cccA (CCV52592_0241): periplasmic monoheme cytochrome c553 [K08738]
  ccoN (CCV52592_0902): cytochrome c oxidase CcoNOPQ, cbb3-type, subunit I [K00404; EC 7.1.1.9]
  ccoO (CCV52592_0903): cytochrome c oxidase CcoNOPQ, cbb3-type, membrane-bound monoheme cytochrome c subunit II [K00405]
  ccoQ (CCV52592_0904): cytochrome c oxidase CcoNOPQ, cbb3-type, subunit IV [K00407]
  ccoP (CCV52592_0905): cytochrome c oxidase CcoNOPQ, cbb3-type, membrane-bound monoheme cytochrome c subunit III [K00406]
  cioA (CCV52592_2081): cyanide-insensitive cytochrome oxidase CioAB, subunit I [K00425; EC 7.1.1.7]
  cioB (CCV52592_2080): cyanide-insensitive cytochrome oxidase CioAB, subunit II [K00426; EC 7.1.1.7]
  CCV52592_1272: type I secretion system, outer membrane protein, TolC family [K12340]
  CCV52592_1275: type I secretion system, outer membrane protein, TolC family [K12340]
